Organism: Pseudotamlana haliotis. Proteins placed by automatic annotation (unreviewed entries).

Sub-pathway: L-glutamate 5-semialdehyde from L-glutamate
Step 1 of 2: glutamate 5-kinase (EC 2.7.2.11). Genes: proB (F6U93_11690, A0A6N6M9A0), proB (F6U93_06875, A0A6N6MJS0)
  L-glutamate + ATP = L-glutamyl 5-phosphate + ADP [RHEA:14877]
Step 2 of 2: glutamate-5-semialdehyde dehydrogenase (EC 1.2.1.41). Genes: proA (F6U93_06870, A0A6N6MDZ3)
  L-glutamate 5-semialdehyde + phosphate + NADP(+) = L-glutamyl 5-phosphate + NADPH + H(+) [RHEA:19541]

Sub-pathway: L-proline from L-glutamate 5-semialdehyde
Step 1 of 1: pyrroline-5-carboxylate reductase (EC 1.5.1.2). Genes: proC (F6U93_11685, A0A6N6MDP9)
  L-proline + NAD(+) = (S)-1-pyrroline-5-carboxylate + NADH + 2 H(+) [RHEA:14105]
  L-proline + NADP(+) = (S)-1-pyrroline-5-carboxylate + NADPH + 2 H(+) [RHEA:14109]

Not placed at a step:
Other members. Genes: rocD (F6U93_00345, A0A6N6MNC2)

Pathway: L-proline biosynthesis (amino-acid biosynthesis) in Pseudotamlana haliotis.
